# Exopolysaccharide biosynthesis - Streptantibioticus cattleyicolor NRRL 8057 = DSM 46488
KEGG pathway scy00543
Organism: Streptantibioticus cattleyicolor NRRL 8057 = DSM 46488 (Prokaryotes > Bacteria > Actinomycetota > Streptantibioticus)
Genes are placed on KEGG's reference pathway by orthology. The organism may not use every step.
Class: Metabolism > Glycan biosynthesis and metabolism

Extracellular polysaccharides or exopolysaccharides (EPS) are diverse macromolecules synthesized by microorganisms and secreted into the surrounding environment. Major parts of biofilms for bacterial communities are formed by exopolysaccharides, such as colonic acid, alginate, Psl polysaccharide, poly-N-acetyl-glucosamine and vibrio polysaccharide. Other examples of EPSs include amylovoran and stewartan in plant-pathogenic bacteria, as well as industrially used xanthan.

[Genes]
  SCATT_41750: transferase [K02851; EC 2.7.8.33, 2.7.8.35]
